A KEGG organism pathway
Organism: Malaciobacter canalis (Prokaryotes > Bacteria > Campylobacterota > Malaciobacter)
The steps and any description are KEGG's general ones. This genome's genes are matched to them by orthology.

Reactions
gamma-L-Glutamyl-L-cysteine => Glutathione. ATP + gamma-L-Glutamyl-L-cysteine + Glycine <=> ADP + Orthophosphate + Glutathione (R00497, EC 6.3.2.3). Catalysed by glutathione synthase: ACAN_1398.
5-Oxoproline => L-Glutamate. ATP + 5-Oxoproline + 2 H2O <=> ADP + Orthophosphate + L-Glutamate (R00251, EC 3.5.2.9). Catalysed by 5-oxoprolinase (ATP-hydrolysing) subunit A: ACAN_1077.
Glutathione => Glutathione disulfide. Hydrogen peroxide + 2 Glutathione <=> Glutathione disulfide + 2 H2O (R00274, EC 1.11.1.9). Catalysed by glutathione peroxidase: ACAN_1705.
Cys-Gly => Glycine + L-Cysteine. Cys-Gly + H2O <=> L-Cysteine + Glycine (R00899, EC 3.4.11.1, 3.4.13.-). Catalysed by leucyl aminopeptidase: ACAN_0871; dipeptidase D: pepD (ACAN_1333).
R-S-Cysteinylglycine => S-Substituted L-cysteine + Glycine. R-S-Cysteinylglycine + H2O <=> S-Substituted L-cysteine + Glycine (R04951, EC 3.4.11.1, 3.4.13.-). Catalysed by leucyl aminopeptidase: ACAN_0871; dipeptidase D: pepD.
NADP+ => NADPH. Isocitrate + NADP+ <=> 2-Oxoglutarate + CO2 + NADPH + H+ (R00267, EC 1.1.1.42). Catalysed by isocitrate dehydrogenase: icd (ACAN_1645).
Putrescine => Spermidine. S-Adenosylmethioninamine + Putrescine <=> 5'-Methylthioadenosine + Spermidine (R01920, EC 2.5.1.16). Catalysed by spermidine synthase: speE (ACAN_0160).
Cadaverine => Aminopropylcadaverine. S-Adenosylmethioninamine + Cadaverine <=> 5'-Methylthioadenosine + Aminopropylcadaverine (R08359, EC 2.5.1.16). Catalysed by spermidine synthase: speE.

Compounds on the reference map, across all species
NADPH; NADP+; Acetyl-CoA; L-Glutamate; Glycine; Glutathione; Ascorbate; L-Ornithine; L-Cysteine; Glutathione disulfide; Putrescine; L-Amino acid; Spermidine; gamma-L-Glutamyl-L-cysteine; Spermine; RX; Cys-Gly; Cadaverine; 5-Oxoproline; Trypanothione; R-S-Glutathione; Trypanothione disulfide; Bis-gamma-glutamylcystine; (5-L-Glutamyl)-L-amino acid; Dehydroascorbate; S-Substituted L-cysteine; S-Substituted N-acetyl-L-cysteine; R-S-Cysteinylglycine; Glutathionylspermidine; Glutathionylspermine; Bis(glutathionyl)spermine; Bis(glutathionyl)spermine disulfide; Aminopropylcadaverine; Glutathionylaminopropylcadaverine; Homotrypanothione; Homotrypanothione disulfide; Tryparedoxin; Tryparedoxin disulfide

This pathway is Glutathione metabolism - Malaciobacter canalis.
KEGG pathway acaa00480
Class: Metabolism > Metabolism of other amino acids

Related pathways
Arginine biosynthesis; Alanine, aspartate and glutamate metabolism; Cysteine and methionine metabolism; Taurine and hypotaurine metabolism; Cyanoamino acid metabolism
